Regulon: GSMUA_Achr7G20530_001 targets (part 2 of 2)
Species: Musa acuminata
Database: PlantRegMap
Method: promoter scan with the factor's binding motif, no further support

Genes with the motif in their promoter, continued:
GSMUA_Achr5G12820_001, GSMUA_Achr5G13400_001, GSMUA_Achr5G13640_001, GSMUA_Achr5G13910_001, GSMUA_Achr5G14500_001, GSMUA_Achr5G14610_001, GSMUA_Achr5G14680_001, GSMUA_Achr5G14720_001, GSMUA_Achr5G14880_001, GSMUA_Achr5G14910_001, GSMUA_Achr5G15080_001, GSMUA_Achr5G15430_001, GSMUA_Achr5G15480_001, GSMUA_Achr5G15810_001, GSMUA_Achr5G16040_001, GSMUA_Achr5G16160_001, GSMUA_Achr5G16230_001, GSMUA_Achr5G16240_001, GSMUA_Achr5G16420_001, GSMUA_Achr5G16630_001, GSMUA_Achr5G16700_001, GSMUA_Achr5G16950_001, GSMUA_Achr5G17040_001, GSMUA_Achr5G17110_001, GSMUA_Achr5G17610_001,
GSMUA_Achr5G17930_001, GSMUA_Achr5G17990_001, GSMUA_Achr5G18120_001, GSMUA_Achr5G18190_001, GSMUA_Achr5G18540_001, GSMUA_Achr5G18690_001, GSMUA_Achr5G18880_001, GSMUA_Achr5G19110_001, GSMUA_Achr5G19150_001, GSMUA_Achr5G19370_001, GSMUA_Achr5G19390_001, GSMUA_Achr5G19540_001, GSMUA_Achr5G19680_001, GSMUA_Achr5G19690_001, GSMUA_Achr5G20100_001, GSMUA_Achr5G20140_001, GSMUA_Achr5G20440_001, GSMUA_Achr5G20670_001, GSMUA_Achr5G21300_001, GSMUA_Achr5G21360_001, GSMUA_Achr5G21450_001, GSMUA_Achr5G21580_001, GSMUA_Achr5G21870_001, GSMUA_Achr5G22210_001, GSMUA_Achr5G22250_001,
GSMUA_Achr5G22320_001, GSMUA_Achr5G22360_001, GSMUA_Achr5G22480_001, GSMUA_Achr5G22880_001, GSMUA_Achr5G22990_001, GSMUA_Achr5G23950_001, GSMUA_Achr5G24120_001, GSMUA_Achr5G24130_001, GSMUA_Achr5G24300_001, GSMUA_Achr5G24330_001, GSMUA_Achr5G24510_001, GSMUA_Achr5G24520_001, GSMUA_Achr5G25270_001, GSMUA_Achr5G25330_001, GSMUA_Achr5G25900_001, GSMUA_Achr5G26090_001, GSMUA_Achr5G26170_001, GSMUA_Achr5G26950_001, GSMUA_Achr5G27170_001, GSMUA_Achr5G27710_001, GSMUA_Achr5G27850_001, GSMUA_Achr5G27870_001, GSMUA_Achr5G27910_001, GSMUA_Achr5G28410_001, GSMUA_Achr5G28480_001,
GSMUA_Achr5G28560_001, GSMUA_Achr5G28590_001, GSMUA_Achr5G28600_001, GSMUA_Achr5G28750_001, GSMUA_Achr5G29130_001, GSMUA_Achr5G29390_001, GSMUA_Achr5G29460_001, GSMUA_Achr6G00050_001, GSMUA_Achr6G00070_001, GSMUA_Achr6G00470_001, GSMUA_Achr6G00600_001, GSMUA_Achr6G01150_001, GSMUA_Achr6G01180_001, GSMUA_Achr6G01430_001, GSMUA_Achr6G01750_001, GSMUA_Achr6G01760_001, GSMUA_Achr6G02003_001, GSMUA_Achr6G02004_001, GSMUA_Achr6G02640_001, GSMUA_Achr6G02920_001, GSMUA_Achr6G03170_001, GSMUA_Achr6G03220_001, GSMUA_Achr6G03290_001, GSMUA_Achr6G03310_001, GSMUA_Achr6G03360_001,
GSMUA_Achr6G03400_001, GSMUA_Achr6G03450_001, GSMUA_Achr6G03750_001, GSMUA_Achr6G04050_001, GSMUA_Achr6G04260_001, GSMUA_Achr6G04660_001, GSMUA_Achr6G05290_001, GSMUA_Achr6G05490_001, GSMUA_Achr6G05760_001, GSMUA_Achr6G06180_001, GSMUA_Achr6G06262_001, GSMUA_Achr6G06300_001, GSMUA_Achr6G06682_001, GSMUA_Achr6G07110_001, GSMUA_Achr6G07510_001, GSMUA_Achr6G07520_001, GSMUA_Achr6G07640_001, GSMUA_Achr6G07890_001, GSMUA_Achr6G08380_001, GSMUA_Achr6G08492_001, GSMUA_Achr6G08493_001, GSMUA_Achr6G08494_001, GSMUA_Achr6G08510_001, GSMUA_Achr6G08730_001, GSMUA_Achr6G08750_001,
GSMUA_Achr6G08960_001, GSMUA_Achr6G09110_001, GSMUA_Achr6G09550_001, GSMUA_Achr6G10050_001, GSMUA_Achr6G10600_001, GSMUA_Achr6G10680_001, GSMUA_Achr6G10992_001, GSMUA_Achr6G11430_001, GSMUA_Achr6G11790_001, GSMUA_Achr6G11800_001, GSMUA_Achr6G12170_001, GSMUA_Achr6G12870_001, GSMUA_Achr6G12900_001, GSMUA_Achr6G13190_001, GSMUA_Achr6G13380_001, GSMUA_Achr6G13470_001, GSMUA_Achr6G13480_001, GSMUA_Achr6G13870_001, GSMUA_Achr6G13950_001, GSMUA_Achr6G13980_001, GSMUA_Achr6G14050_001, GSMUA_Achr6G14080_001, GSMUA_Achr6G14770_001, GSMUA_Achr6G14810_001, GSMUA_Achr6G15080_001,
GSMUA_Achr6G15180_001, GSMUA_Achr6G15200_001, GSMUA_Achr6G15992_001, GSMUA_Achr6G15993_001, GSMUA_Achr6G16070_001, GSMUA_Achr6G16090_001, GSMUA_Achr6G16260_001, GSMUA_Achr6G16280_001, GSMUA_Achr6G16430_001, GSMUA_Achr6G16470_001, GSMUA_Achr6G16660_001, GSMUA_Achr6G17090_001, GSMUA_Achr6G17300_001, GSMUA_Achr6G17440_001, GSMUA_Achr6G17670_001, GSMUA_Achr6G18270_001, GSMUA_Achr6G18610_001, GSMUA_Achr6G18740_001, GSMUA_Achr6G18770_001, GSMUA_Achr6G18990_001, GSMUA_Achr6G19010_001, GSMUA_Achr6G19230_001, GSMUA_Achr6G19292_001, GSMUA_Achr6G19400_001, GSMUA_Achr6G19480_001,
GSMUA_Achr6G19802_001, GSMUA_Achr6G20070_001, GSMUA_Achr6G20300_001, GSMUA_Achr6G20330_001, GSMUA_Achr6G20460_001, GSMUA_Achr6G20610_001, GSMUA_Achr6G20870_001, GSMUA_Achr6G21500_001, GSMUA_Achr6G21800_001, GSMUA_Achr6G22010_001, GSMUA_Achr6G22040_001, GSMUA_Achr6G22150_001, GSMUA_Achr6G22330_001, GSMUA_Achr6G22490_001, GSMUA_Achr6G22740_001, GSMUA_Achr6G22860_001, GSMUA_Achr6G22980_001, GSMUA_Achr6G23030_001, GSMUA_Achr6G23140_001, GSMUA_Achr6G23420_001, GSMUA_Achr6G23680_001, GSMUA_Achr6G23800_001, GSMUA_Achr6G23930_001, GSMUA_Achr6G23940_001, GSMUA_Achr6G24180_001,
GSMUA_Achr6G24220_001, GSMUA_Achr6G24440_001, GSMUA_Achr6G24570_001, GSMUA_Achr6G24820_001, GSMUA_Achr6G24940_001, GSMUA_Achr6G25160_001, GSMUA_Achr6G25180_001, GSMUA_Achr6G25320_001, GSMUA_Achr6G25330_001, GSMUA_Achr6G25340_001, GSMUA_Achr6G25540_001, GSMUA_Achr6G25560_001, GSMUA_Achr6G25700_001, GSMUA_Achr6G25770_001, GSMUA_Achr6G25990_001, GSMUA_Achr6G26000_001, GSMUA_Achr6G26410_001, GSMUA_Achr6G26750_001, GSMUA_Achr6G26830_001, GSMUA_Achr6G26850_001, GSMUA_Achr6G27170_001, GSMUA_Achr6G27230_001, GSMUA_Achr6G27580_001, GSMUA_Achr6G28210_001, GSMUA_Achr6G28230_001,
GSMUA_Achr6G28580_001, GSMUA_Achr6G29120_001, GSMUA_Achr6G29330_001, GSMUA_Achr6G29900_001, GSMUA_Achr6G30152_001, GSMUA_Achr6G30250_001, GSMUA_Achr6G30730_001, GSMUA_Achr6G30810_001, GSMUA_Achr6G30820_001, GSMUA_Achr6G31140_001, GSMUA_Achr6G31290_001, GSMUA_Achr6G31780_001, GSMUA_Achr6G32140_001, GSMUA_Achr6G32400_001, GSMUA_Achr6G32550_001, GSMUA_Achr6G32730_001, GSMUA_Achr6G32900_001, GSMUA_Achr6G32980_001, GSMUA_Achr6G33000_001, GSMUA_Achr6G33250_001, GSMUA_Achr6G33680_001, GSMUA_Achr6G34082_001, GSMUA_Achr6G34370_001, GSMUA_Achr6G34500_001, GSMUA_Achr6G34720_001,
GSMUA_Achr6G35090_001, GSMUA_Achr6G35200_001, GSMUA_Achr6G35280_001, GSMUA_Achr6G35330_001, GSMUA_Achr6G35380_001, GSMUA_Achr6G35410_001, GSMUA_Achr6G35660_001, GSMUA_Achr6G35810_001, GSMUA_Achr6G35910_001, GSMUA_Achr6G36350_001, GSMUA_Achr6G36420_001, GSMUA_Achr7G00040_001, GSMUA_Achr7G00300_001, GSMUA_Achr7G00380_001, GSMUA_Achr7G00520_001, GSMUA_Achr7G00750_001, GSMUA_Achr7G00802_001, GSMUA_Achr7G01460_001, GSMUA_Achr7G01470_001, GSMUA_Achr7G01970_001, GSMUA_Achr7G02050_001, GSMUA_Achr7G02070_001, GSMUA_Achr7G02490_001, GSMUA_Achr7G02550_001, GSMUA_Achr7G02720_001,
GSMUA_Achr7G03000_001, GSMUA_Achr7G03460_001, GSMUA_Achr7G03570_001, GSMUA_Achr7G03700_001, GSMUA_Achr7G03850_001, GSMUA_Achr7G03960_001, GSMUA_Achr7G04310_001, GSMUA_Achr7G04410_001, GSMUA_Achr7G04480_001, GSMUA_Achr7G04680_001, GSMUA_Achr7G04740_001, GSMUA_Achr7G05400_001, GSMUA_Achr7G05500_001, GSMUA_Achr7G05800_001, GSMUA_Achr7G05950_001, GSMUA_Achr7G06030_001, GSMUA_Achr7G06160_001, GSMUA_Achr7G06230_001, GSMUA_Achr7G06380_001, GSMUA_Achr7G06440_001, GSMUA_Achr7G06800_001, GSMUA_Achr7G06830_001, GSMUA_Achr7G06950_001, GSMUA_Achr7G07050_001, GSMUA_Achr7G07120_001,
GSMUA_Achr7G07240_001, GSMUA_Achr7G07590_001, GSMUA_Achr7G07650_001, GSMUA_Achr7G08050_001, GSMUA_Achr7G08090_001, GSMUA_Achr7G08220_001, GSMUA_Achr7G08260_001, GSMUA_Achr7G08272_001, GSMUA_Achr7G08470_001, GSMUA_Achr7G08820_001, GSMUA_Achr7G08870_001, GSMUA_Achr7G08880_001, GSMUA_Achr7G09230_001, GSMUA_Achr7G09320_001, GSMUA_Achr7G09360_001, GSMUA_Achr7G09970_001, GSMUA_Achr7G10270_001, GSMUA_Achr7G10840_001, GSMUA_Achr7G11130_001, GSMUA_Achr7G11140_001, GSMUA_Achr7G11260_001, GSMUA_Achr7G11380_001, GSMUA_Achr7G11450_001, GSMUA_Achr7G11520_001, GSMUA_Achr7G11780_001,
GSMUA_Achr7G11990_001, GSMUA_Achr7G12600_001, GSMUA_Achr7G12860_001, GSMUA_Achr7G12890_001, GSMUA_Achr7G13020_001, GSMUA_Achr7G13130_001, GSMUA_Achr7G13850_001, GSMUA_Achr7G14310_001, GSMUA_Achr7G14450_001, GSMUA_Achr7G14490_001, GSMUA_Achr7G14650_001, GSMUA_Achr7G15090_001, GSMUA_Achr7G15230_001, GSMUA_Achr7G15410_001, GSMUA_Achr7G15430_001, GSMUA_Achr7G15660_001, GSMUA_Achr7G15930_001, GSMUA_Achr7G16010_001, GSMUA_Achr7G16180_001, GSMUA_Achr7G16540_001, GSMUA_Achr7G16890_001, GSMUA_Achr7G17620_001, GSMUA_Achr7G17700_001, GSMUA_Achr7G17820_001, GSMUA_Achr7G17990_001,
GSMUA_Achr7G18230_001, GSMUA_Achr7G18770_001, GSMUA_Achr7G19070_001, GSMUA_Achr7G19130_001, GSMUA_Achr7G19170_001, GSMUA_Achr7G19200_001, GSMUA_Achr7G19440_001, GSMUA_Achr7G19540_001, GSMUA_Achr7G19680_001, GSMUA_Achr7G19700_001, GSMUA_Achr7G19790_001, GSMUA_Achr7G19810_001, GSMUA_Achr7G19830_001, GSMUA_Achr7G20440_001, GSMUA_Achr7G20740_001, GSMUA_Achr7G20980_001, GSMUA_Achr7G21070_001, GSMUA_Achr7G21470_001, GSMUA_Achr7G21500_001, GSMUA_Achr7G21510_001, GSMUA_Achr7G21790_001, GSMUA_Achr7G22290_001, GSMUA_Achr7G22430_001, GSMUA_Achr7G22480_001, GSMUA_Achr7G22930_001,
GSMUA_Achr7G24350_001, GSMUA_Achr7G24610_001, GSMUA_Achr7G24830_001, GSMUA_Achr7G24890_001, GSMUA_Achr7G25030_001, GSMUA_Achr7G25090_001, GSMUA_Achr7G25580_001, GSMUA_Achr7G25850_001, GSMUA_Achr7G26000_001, GSMUA_Achr7G26340_001, GSMUA_Achr7G26540_001, GSMUA_Achr7G26630_001, GSMUA_Achr7G26810_001, GSMUA_Achr7G27210_001, GSMUA_Achr7G27220_001, GSMUA_Achr7G27572_001, GSMUA_Achr7G27590_001, GSMUA_Achr8G00190_001, GSMUA_Achr8G00310_001, GSMUA_Achr8G00560_001, GSMUA_Achr8G00670_001, GSMUA_Achr8G00830_001, GSMUA_Achr8G00910_001, GSMUA_Achr8G00970_001, GSMUA_Achr8G01060_001,
GSMUA_Achr8G01770_001, GSMUA_Achr8G01880_001, GSMUA_Achr8G01900_001, GSMUA_Achr8G01920_001, GSMUA_Achr8G02340_001, GSMUA_Achr8G02940_001, GSMUA_Achr8G02960_001, GSMUA_Achr8G03060_001, GSMUA_Achr8G03120_001, GSMUA_Achr8G03340_001, GSMUA_Achr8G03640_001, GSMUA_Achr8G04420_001, GSMUA_Achr8G04680_001, GSMUA_Achr8G04700_001, GSMUA_Achr8G04880_001, GSMUA_Achr8G05050_001, GSMUA_Achr8G05220_001, GSMUA_Achr8G05290_001, GSMUA_Achr8G05510_001, GSMUA_Achr8G05520_001, GSMUA_Achr8G06070_001, GSMUA_Achr8G06130_001, GSMUA_Achr8G06310_001, GSMUA_Achr8G06380_001, GSMUA_Achr8G06450_001,
GSMUA_Achr8G06700_001, GSMUA_Achr8G06730_001, GSMUA_Achr8G06740_001, GSMUA_Achr8G06750_001, GSMUA_Achr8G06900_001, GSMUA_Achr8G06990_001, GSMUA_Achr8G07080_001, GSMUA_Achr8G07610_001, GSMUA_Achr8G07650_001, GSMUA_Achr8G07900_001, GSMUA_Achr8G07970_001, GSMUA_Achr8G08260_001, GSMUA_Achr8G08450_001, GSMUA_Achr8G09024_001, GSMUA_Achr8G09520_001, GSMUA_Achr8G10090_001, GSMUA_Achr8G10182_001, GSMUA_Achr8G10280_001, GSMUA_Achr8G10510_001, GSMUA_Achr8G10560_001, GSMUA_Achr8G11080_001, GSMUA_Achr8G11330_001, GSMUA_Achr8G11350_001, GSMUA_Achr8G11620_001, GSMUA_Achr8G11910_001,
GSMUA_Achr8G12020_001, GSMUA_Achr8G12140_001, GSMUA_Achr8G12230_001, GSMUA_Achr8G12430_001, GSMUA_Achr8G12980_001, GSMUA_Achr8G13040_001, GSMUA_Achr8G13430_001, GSMUA_Achr8G13510_001, GSMUA_Achr8G13530_001, GSMUA_Achr8G13660_001, GSMUA_Achr8G13780_001, GSMUA_Achr8G13890_001, GSMUA_Achr8G13950_001, GSMUA_Achr8G14020_001, GSMUA_Achr8G14240_001, GSMUA_Achr8G14390_001, GSMUA_Achr8G14540_001, GSMUA_Achr8G14590_001, GSMUA_Achr8G14910_001, GSMUA_Achr8G15000_001, GSMUA_Achr8G15010_001, GSMUA_Achr8G15050_001, GSMUA_Achr8G15090_001, GSMUA_Achr8G15150_001, GSMUA_Achr8G15742_001,
GSMUA_Achr8G15930_001, GSMUA_Achr8G16020_001, GSMUA_Achr8G16200_001, GSMUA_Achr8G16360_001, GSMUA_Achr8G16400_001, GSMUA_Achr8G16820_001, GSMUA_Achr8G16940_001, GSMUA_Achr8G17080_001, GSMUA_Achr8G17100_001, GSMUA_Achr8G17160_001, GSMUA_Achr8G17190_001, GSMUA_Achr8G17360_001, GSMUA_Achr8G17390_001, GSMUA_Achr8G17470_001, GSMUA_Achr8G17480_001, GSMUA_Achr8G17640_001, GSMUA_Achr8G18070_001, GSMUA_Achr8G18160_001, GSMUA_Achr8G18540_001, GSMUA_Achr8G18600_001, GSMUA_Achr8G19000_001, GSMUA_Achr8G19210_001, GSMUA_Achr8G19540_001, GSMUA_Achr8G19610_001, GSMUA_Achr8G19830_001,
GSMUA_Achr8G20170_001, GSMUA_Achr8G20510_001, GSMUA_Achr8G20620_001, GSMUA_Achr8G20760_001, GSMUA_Achr8G21020_001, GSMUA_Achr8G21050_001, GSMUA_Achr8G21400_001, GSMUA_Achr8G21410_001, GSMUA_Achr8G21960_001, GSMUA_Achr8G22330_001, GSMUA_Achr8G22620_001, GSMUA_Achr8G22750_001, GSMUA_Achr8G23120_001, GSMUA_Achr8G23250_001, GSMUA_Achr8G23460_001, GSMUA_Achr8G23480_001, GSMUA_Achr8G23570_001, GSMUA_Achr8G23680_001, GSMUA_Achr8G23720_001, GSMUA_Achr8G23950_001, GSMUA_Achr8G24042_001, GSMUA_Achr8G24490_001, GSMUA_Achr8G24610_001, GSMUA_Achr8G24810_001, GSMUA_Achr8G24970_001,
GSMUA_Achr8G25040_001, GSMUA_Achr8G25110_001, GSMUA_Achr8G25530_001, GSMUA_Achr8G25600_001, GSMUA_Achr8G25610_001, GSMUA_Achr8G25740_001, GSMUA_Achr8G26210_001, GSMUA_Achr8G26480_001, GSMUA_Achr8G26520_001, GSMUA_Achr8G27170_001, GSMUA_Achr8G28370_001, GSMUA_Achr8G28500_001, GSMUA_Achr8G28650_001, GSMUA_Achr8G28720_001, GSMUA_Achr8G28880_001, GSMUA_Achr8G28970_001, GSMUA_Achr8G29210_001, GSMUA_Achr8G29450_001, GSMUA_Achr8G29630_001, GSMUA_Achr8G29780_001, GSMUA_Achr8G30240_001, GSMUA_Achr8G30280_001, GSMUA_Achr8G30350_001, GSMUA_Achr8G30370_001, GSMUA_Achr8G30410_001,
GSMUA_Achr8G30430_001, GSMUA_Achr8G30590_001, GSMUA_Achr8G30620_001, GSMUA_Achr8G30640_001, GSMUA_Achr8G30720_001, GSMUA_Achr8G31140_001, GSMUA_Achr8G31210_001, GSMUA_Achr8G31300_001, GSMUA_Achr8G31430_001, GSMUA_Achr8G32170_001, GSMUA_Achr8G32220_001, GSMUA_Achr8G32720_001, GSMUA_Achr8G32790_001, GSMUA_Achr8G33420_001, GSMUA_Achr8G33490_001, GSMUA_Achr8G33560_001, GSMUA_Achr8G33810_001, GSMUA_Achr8G33820_001, GSMUA_Achr8G34230_001, GSMUA_Achr8G34320_001, GSMUA_Achr9G00510_001, GSMUA_Achr9G00740_001, GSMUA_Achr9G02010_001, GSMUA_Achr9G02765_001, GSMUA_Achr9G02780_001,
GSMUA_Achr9G03480_001, GSMUA_Achr9G03600_001, GSMUA_Achr9G04150_001, GSMUA_Achr9G04190_001, GSMUA_Achr9G04600_001, GSMUA_Achr9G04650_001, GSMUA_Achr9G04760_001, GSMUA_Achr9G05040_001, GSMUA_Achr9G05530_001, GSMUA_Achr9G05600_001, GSMUA_Achr9G05620_001, GSMUA_Achr9G06440_001, GSMUA_Achr9G06610_001, GSMUA_Achr9G06770_001, GSMUA_Achr9G06790_001, GSMUA_Achr9G06840_001, GSMUA_Achr9G07210_001, GSMUA_Achr9G07760_001, GSMUA_Achr9G08030_001, GSMUA_Achr9G08040_001, GSMUA_Achr9G08620_001, GSMUA_Achr9G08760_001, GSMUA_Achr9G08860_001, GSMUA_Achr9G09040_001, GSMUA_Achr9G09410_001,
GSMUA_Achr9G09860_001, GSMUA_Achr9G10140_001, GSMUA_Achr9G10250_001, GSMUA_Achr9G10620_001, GSMUA_Achr9G10920_001, GSMUA_Achr9G11070_001, GSMUA_Achr9G11090_001, GSMUA_Achr9G11140_001, GSMUA_Achr9G11260_001, GSMUA_Achr9G11570_001, GSMUA_Achr9G11660_001, GSMUA_Achr9G11940_001, GSMUA_Achr9G12190_001, GSMUA_Achr9G12340_001, GSMUA_Achr9G12690_001, GSMUA_Achr9G12750_001, GSMUA_Achr9G13170_001, GSMUA_Achr9G13230_001, GSMUA_Achr9G13303_001, GSMUA_Achr9G13620_001, GSMUA_Achr9G13680_001, GSMUA_Achr9G13740_001, GSMUA_Achr9G14030_001, GSMUA_Achr9G14780_001, GSMUA_Achr9G14950_001,
GSMUA_Achr9G15150_001, GSMUA_Achr9G15190_001, GSMUA_Achr9G15280_001, GSMUA_Achr9G15410_001, GSMUA_Achr9G16190_001, GSMUA_Achr9G16675_001, GSMUA_Achr9G16676_001, GSMUA_Achr9G16677_001, GSMUA_Achr9G16850_001, GSMUA_Achr9G16940_001, GSMUA_Achr9G17240_001, GSMUA_Achr9G17300_001, GSMUA_Achr9G17340_001, GSMUA_Achr9G17700_001, GSMUA_Achr9G17810_001, GSMUA_Achr9G18040_001, GSMUA_Achr9G18090_001, GSMUA_Achr9G18200_001, GSMUA_Achr9G18410_001, GSMUA_Achr9G18580_001, GSMUA_Achr9G18830_001, GSMUA_Achr9G18840_001, GSMUA_Achr9G19390_001, GSMUA_Achr9G19540_001, GSMUA_Achr9G19730_001,
GSMUA_Achr9G20220_001, GSMUA_Achr9G20580_001, GSMUA_Achr9G20640_001, GSMUA_Achr9G20700_001, GSMUA_Achr9G20860_001, GSMUA_Achr9G21000_001, GSMUA_Achr9G21150_001, GSMUA_Achr9G21660_001, GSMUA_Achr9G21662_001, GSMUA_Achr9G21770_001, GSMUA_Achr9G21820_001, GSMUA_Achr9G21840_001, GSMUA_Achr9G22050_001, GSMUA_Achr9G22150_001, GSMUA_Achr9G22290_001, GSMUA_Achr9G22580_001, GSMUA_Achr9G22690_001, GSMUA_Achr9G23042_001, GSMUA_Achr9G23780_001, GSMUA_Achr9G23990_001, GSMUA_Achr9G24080_001, GSMUA_Achr9G24110_001, GSMUA_Achr9G24210_001, GSMUA_Achr9G25050_001, GSMUA_Achr9G25150_001,
GSMUA_Achr9G25500_001, GSMUA_Achr9G26260_001, GSMUA_Achr9G26450_001, GSMUA_Achr9G26540_001, GSMUA_Achr9G26560_001, GSMUA_Achr9G27010_001, GSMUA_Achr9G27050_001, GSMUA_Achr9G27320_001, GSMUA_Achr9G27350_001, GSMUA_Achr9G27460_001, GSMUA_Achr9G27670_001, GSMUA_Achr9G27810_001, GSMUA_Achr9G27890_001, GSMUA_Achr9G28150_001, GSMUA_Achr9G28180_001, GSMUA_Achr9G28340_001, GSMUA_Achr9G28420_001, GSMUA_Achr9G28460_001, GSMUA_Achr9G28560_001, GSMUA_Achr9G28802_001, GSMUA_Achr9G29170_001, GSMUA_Achr9G29290_001, GSMUA_Achr9G29400_001, GSMUA_Achr9G29700_001, GSMUA_Achr9G30510_001,
GSMUA_Achr9G30830_001, GSMUA_Achr9G30880_001, GSMUA_Achr9G31010_001, GSMUA_AchrUn_randomG00050_001, GSMUA_AchrUn_randomG00950_001, GSMUA_AchrUn_randomG01090_001, GSMUA_AchrUn_randomG01190_001, GSMUA_AchrUn_randomG01540_001, GSMUA_AchrUn_randomG01620_001, GSMUA_AchrUn_randomG01940_001, GSMUA_AchrUn_randomG02390_001, GSMUA_AchrUn_randomG02800_001, GSMUA_AchrUn_randomG03580_001, GSMUA_AchrUn_randomG03790_001, GSMUA_AchrUn_randomG04140_001, GSMUA_AchrUn_randomG04270_001, GSMUA_AchrUn_randomG04720_001, GSMUA_AchrUn_randomG04880_001, GSMUA_AchrUn_randomG05160_001, GSMUA_AchrUn_randomG05200_001, GSMUA_AchrUn_randomG05390_001, GSMUA_AchrUn_randomG05400_001, GSMUA_AchrUn_randomG05610_001, GSMUA_AchrUn_randomG05710_001, GSMUA_AchrUn_randomG05740_001,
GSMUA_AchrUn_randomG05820_001, GSMUA_AchrUn_randomG05850_001, GSMUA_AchrUn_randomG06030_001, GSMUA_AchrUn_randomG06280_001, GSMUA_AchrUn_randomG06330_001, GSMUA_AchrUn_randomG06740_001, GSMUA_AchrUn_randomG06780_001, GSMUA_AchrUn_randomG06890_001, GSMUA_AchrUn_randomG07000_001, GSMUA_AchrUn_randomG07050_001, GSMUA_AchrUn_randomG07630_001, GSMUA_AchrUn_randomG07720_001, GSMUA_AchrUn_randomG08050_001, GSMUA_AchrUn_randomG08070_001, GSMUA_AchrUn_randomG08340_001, GSMUA_AchrUn_randomG08670_001, GSMUA_AchrUn_randomG08830_001, GSMUA_AchrUn_randomG09040_001, GSMUA_AchrUn_randomG09070_001, GSMUA_AchrUn_randomG09270_001, GSMUA_AchrUn_randomG09340_001, GSMUA_AchrUn_randomG09360_001, GSMUA_AchrUn_randomG09430_001, GSMUA_AchrUn_randomG09690_001, GSMUA_AchrUn_randomG10290_001,
GSMUA_AchrUn_randomG10390_001, GSMUA_AchrUn_randomG10430_001, GSMUA_AchrUn_randomG10790_001, GSMUA_AchrUn_randomG11180_001, GSMUA_AchrUn_randomG11430_001, GSMUA_AchrUn_randomG11730_001, GSMUA_AchrUn_randomG11870_001, GSMUA_AchrUn_randomG12050_001, GSMUA_AchrUn_randomG12190_001, GSMUA_AchrUn_randomG12250_001, GSMUA_AchrUn_randomG12280_001, GSMUA_AchrUn_randomG12360_001, GSMUA_AchrUn_randomG12540_001, GSMUA_AchrUn_randomG12690_001, GSMUA_AchrUn_randomG12720_001, GSMUA_AchrUn_randomG13170_001, GSMUA_AchrUn_randomG13500_001, GSMUA_AchrUn_randomG14240_001, GSMUA_AchrUn_randomG14280_001, GSMUA_AchrUn_randomG14320_001, GSMUA_AchrUn_randomG14760_001, GSMUA_AchrUn_randomG15060_001, GSMUA_AchrUn_randomG15390_001, GSMUA_AchrUn_randomG15540_001, GSMUA_AchrUn_randomG15600_001,
GSMUA_AchrUn_randomG16300_001, GSMUA_AchrUn_randomG16360_001, GSMUA_AchrUn_randomG16620_001, GSMUA_AchrUn_randomG16822_001, GSMUA_AchrUn_randomG17020_001, GSMUA_AchrUn_randomG17110_001, GSMUA_AchrUn_randomG17130_001, GSMUA_AchrUn_randomG17400_001, GSMUA_AchrUn_randomG17760_001, GSMUA_AchrUn_randomG17860_001, GSMUA_AchrUn_randomG18220_001, GSMUA_AchrUn_randomG18250_001, GSMUA_AchrUn_randomG18420_001, GSMUA_AchrUn_randomG18462_001, GSMUA_AchrUn_randomG18470_001, GSMUA_AchrUn_randomG18760_001, GSMUA_AchrUn_randomG18780_001, GSMUA_AchrUn_randomG18990_001, GSMUA_AchrUn_randomG19060_001, GSMUA_AchrUn_randomG19100_001, GSMUA_AchrUn_randomG19270_001, GSMUA_AchrUn_randomG19610_001, GSMUA_AchrUn_randomG19910_001, GSMUA_AchrUn_randomG19980_001, GSMUA_AchrUn_randomG19990_001,
GSMUA_AchrUn_randomG20090_001, GSMUA_AchrUn_randomG20340_001, GSMUA_AchrUn_randomG20350_001, GSMUA_AchrUn_randomG20360_001, GSMUA_AchrUn_randomG20370_001, GSMUA_AchrUn_randomG20600_001, GSMUA_AchrUn_randomG20810_001, GSMUA_AchrUn_randomG20840_001, GSMUA_AchrUn_randomG21170_001, GSMUA_AchrUn_randomG21290_001, GSMUA_AchrUn_randomG21360_001, GSMUA_AchrUn_randomG21400_001, GSMUA_AchrUn_randomG21542_001, GSMUA_AchrUn_randomG21660_001, GSMUA_AchrUn_randomG22680_001, GSMUA_AchrUn_randomG22690_001, GSMUA_AchrUn_randomG22900_001, GSMUA_AchrUn_randomG23250_001, GSMUA_AchrUn_randomG23502_001, GSMUA_AchrUn_randomG23660_001, GSMUA_AchrUn_randomG23820_001, GSMUA_AchrUn_randomG23930_001, GSMUA_AchrUn_randomG24090_001, GSMUA_AchrUn_randomG24130_001, GSMUA_AchrUn_randomG24210_001,
GSMUA_AchrUn_randomG24550_001, GSMUA_AchrUn_randomG24560_001, GSMUA_AchrUn_randomG24760_001, GSMUA_AchrUn_randomG25310_001, GSMUA_AchrUn_randomG25520_001, GSMUA_AchrUn_randomG25690_001, GSMUA_AchrUn_randomG26530_001, GSMUA_AchrUn_randomG26590_001, GSMUA_AchrUn_randomG26640_001, GSMUA_AchrUn_randomG26660_001, GSMUA_AchrUn_randomG26970_001, GSMUA_AchrUn_randomG26972_001, GSMUA_AchrUn_randomG27610_001, GSMUA_AchrUn_randomG27810_001, GSMUA_AchrUn_randomG27900_001, GSMUA_AchrUn_randomG27940_001, GSMUA_AchrUn_randomG28240_001, GSMUA_AchrUn_randomG28450_001, GSMUA_AchrUn_randomG29010_001, GSMUA_AchrUn_randomG29170_001, GSMUA_AchrUn_randomG29180_001
